L-asparagine biosynthesis in Xenorhabdus stockiae

Class: Amino-acid biosynthesis. Proteins placed by automatic annotation (unreviewed entries).

Sub-pathway: L-asparagine from L-aspartate (ammonia route)
Step 1 of 1: aspartate--ammonia ligase (EC 6.3.1.1). Genes: asnA (Xsto_01331, A0A2D0KRP1)
  L-aspartate + NH4(+) + ATP = L-asparagine + AMP + diphosphate + H(+) [RHEA:11372]
